S-adenosylmethioninamine biosynthesis in Alcanivorax nanhaiticus

Class: Amine and polyamine biosynthesis. Proteins placed by automatic annotation (unreviewed entries).

Sub-pathway: S-adenosylmethioninamine from S-adenosyl-L-methionine
Step 1 of 1: adenosylmethionine decarboxylase (EC 4.1.1.50). Genes: speD (Y5S_02196, A0A095SIF3)
  S-adenosyl-L-methionine + H(+) = S-adenosyl 3-(methylsulfanyl)propylamine + CO2 [RHEA:15981]
